Organism: Vibrio pectenicida. Proteins placed by automatic annotation (unreviewed entries).

Sub-pathway: L-glutamate 5-semialdehyde from L-glutamate
Step 1 of 2: glutamate 5-kinase (EC 2.7.2.11). Genes: proB (EJA03_12090, A0A427U2I2)
  L-glutamate + ATP = L-glutamyl 5-phosphate + ADP [RHEA:14877]
Step 2 of 2: glutamate-5-semialdehyde dehydrogenase (EC 1.2.1.41). Genes: proA (EJA03_12095, A0A427U2C9)
  L-glutamate 5-semialdehyde + phosphate + NADP(+) = L-glutamyl 5-phosphate + NADPH + H(+) [RHEA:19541]

Sub-pathway: L-proline from L-glutamate 5-semialdehyde
Step 1 of 1: pyrroline-5-carboxylate reductase (EC 1.5.1.2). Genes: proC (EJA03_17085, A0A427TZB1)
  L-proline + NAD(+) = (S)-1-pyrroline-5-carboxylate + NADH + 2 H(+) [RHEA:14105]
  L-proline + NADP(+) = (S)-1-pyrroline-5-carboxylate + NADPH + 2 H(+) [RHEA:14109]

Pathway: L-proline biosynthesis (amino-acid biosynthesis) in Vibrio pectenicida.
